# Enterococcus faecalis FDAARGOS_338

Carbohydrate-active enzymes of this genome, by CAZy family (locus or protein name [GenBank protein]).
Taxonomy ID: 1351
Lineage: cellular organisms; Bacteria; Bacillati; Bacillota; Bacilli; Lactobacillales; Enterococcaceae; Enterococcus
Glycoside Hydrolases (GH) in 48 proteins; GlycosylTransferases (GT) in 25 proteins; Polysaccharide Lyases (PL) in 1 proteins; Carbohydrate Esterases (CE) in 4 proteins; Auxiliary Activitys (AA) in 2 proteins; Carbohydrate-Binding Modules (CBM) in 6 proteins

GH1 (9): CEQ16_06885 [ASE65576.1]; CEQ16_13410 [ASE66675.1]; CEQ16_09615 [ASE66034.1]; CEQ16_01875 [ASE64730.1]; CEQ16_00860 (LacG) [ASE64568.1]; CEQ16_09635 [ASE66037.1]; CEQ16_01870 [ASE64729.1]; CEQ16_08080 [ASE65769.1]; CEQ16_01775 [AVK72535.1]
GH2 (1): CEQ16_13930 [ASE66767.1]
GH3 (1): CEQ16_08055 [ASE65765.1]
GH4 (1): CEQ16_08985 [AVK72635.1]
GH13 (2): CEQ16_08675 [ASE65874.1]; CEQ16_08670 [ASE65873.1]
GH18 (2): CEQ16_05445 [ASE65326.1]; CEQ16_01690 [ASE64697.1]
GH18+GH20 (1): CEQ16_02630 [ASE64841.1]
GH23 (2): CEQ16_03875 [ASE65047.1]; CEQ16_09200 [ASE65962.1]
GH24 (1): CEQ16_05505 [ASE65333.1]
GH25 (1): CEQ16_11825 [ASE66407.1]
GH25+CBM50+CBM50 (2): CEQ16_12030 [ASE66441.1]; CEQ16_11240 [ASE66313.1]
GH31 (1): CEQ16_00595 [ASE66900.1]
GH35 (2): CEQ16_10620 [ASE66210.1]; CEQ16_14025 [AVK72724.1]
GH38 (1): CEQ16_10140 [ASE66126.1]
GH63 (1): CEQ16_02860 [ASE64878.1]
GH65 (2): CEQ16_06540 [ASE65516.1]; CEQ16_04185 [ASE66930.2]
GH73 (4): CEQ16_12490 [ASE66525.1]; CEQ16_12020 [ASE66440.1]; CEQ16_13560 [ASE66702.1]; CEQ16_02110 [ASE64746.1]
GH73+CBM50 (1): CEQ16_09515 [ASE66015.1]
GH73+CBM50+CBM50+CBM50+CBM50+CBM50+CBM50 (1): CEQ16_14095 [ASE66794.1]
GH88 (1): CEQ16_14030 [ASE66784.1]
GH92 (1): CEQ16_12370 [AVK72695.1]
GH94 (1): CEQ16_08060 [ASE65766.1]
GH101 (1): CEQ16_10595 [ASE66205.1]
GH105 (1): CEQ16_01355 [AVK72529.1]
GH125 (1): CEQ16_10145 [ASE66127.1]
GH154 (1): CEQ16_14045 (fragment) [ASE66786.1]
GH170 (3): CEQ16_12825 [ASE66584.1]; CEQ16_09275 [ASE65975.1]; CEQ16_05935 [ASE65411.1]
GT2 (10): CEQ16_11960 [ASE66431.1]; CEQ16_13775 [ASE66739.1]; CEQ16_01045 [ASE64596.1]; CEQ16_11900 [ASE66420.1]; CEQ16_05200 [ASE65285.1]; CEQ16_11850 [ASE66411.1]; CEQ16_11925 [ASE66425.1]; CEQ16_11950 [ASE66429.1]; CEQ16_11870 [ASE66415.1]; CEQ16_06195 [AVK72594.1]
GT2+GT2 (1): CEQ16_11890 [AVK72688.1]
GT4 (3): CEQ16_11840 [ASE66410.1]; CEQ16_05315 [ASE65300.1]; CEQ16_05310 [AVK72580.1]
GT8 (2): CEQ16_10660 [ASE66217.1]; CEQ16_10655 [ASE66216.1]
GT28 (1): CEQ16_06760 (MurG) [ASE65556.1]
GT51 (3): CEQ16_07625 [ASE65686.1]; CEQ16_14675 [ASE66894.1]; CEQ16_10305 [ASE66155.1]
GT119 (4): CEQ16_12930 [ASE66603.1]; CEQ16_08365 [ASE65821.1]; CEQ16_13100 [ASE66632.1]; CEQ16_08370 [ASE65822.1]
GTnc (1): CEQ16_11955 [ASE66430.1]
PL8 (1): CEQ16_05845 [ASE65393.1]
CE4 (2): CEQ16_10780 [ASE66235.1]; CEQ16_00335 [ASE64487.1]
CE7 (1): CEQ16_08045 [ASE65764.1]
CE9 (1): CEQ16_08465 (NagA) [ASE65835.1]
AA10 (2): CEQ16_01685 [ASE64696.1]; CEQ16_03660 [ASE65010.1]
CBM34+GH13 (1): CEQ16_08665 [ASE65872.1]
CBM50 (1): CEQ16_01280 [ASE64634.1]